AMP biosynthesis via de novo pathway in Pantoea agglomerans

Class: Purine metabolism. Proteins placed by automatic annotation (unreviewed entries).

Sub-pathway: AMP from IMP
Step 1 of 2: adenylosuccinate synthase (EC 6.3.4.4). Genes: purA (NCTC9381_00711, A0A379AC72)
  IMP + L-aspartate + GTP = N(6)-(1,2-dicarboxyethyl)-AMP + GDP + phosphate + 2 H(+) [RHEA:15753]
